Nitrogen metabolism in Prunus persica

Class: Energy metabolism. Proteins placed by automatic annotation (unreviewed entries).

Member: glutamate synthase (NADH) (EC 1.4.1.14). Genes: PRUPE_2G311700 (M5XRX2)
  2 L-glutamate + NAD(+) = L-glutamine + 2-oxoglutarate + NADH + H(+) [RHEA:13753]
Other members. Genes: PRUPE_7G039100 (M5VT70)
